L-phenylalanine degradation in Novosphingobium pentaromativorans US6-1

Class: Amino-acid degradation. Proteins placed by automatic annotation (unreviewed entries).

Sub-pathway: acetoacetate and fumarate from L-phenylalanine
Step 1 of 6: phenylalanine 4-monooxygenase (EC 1.14.16.1). Genes: NSU_1213 (G6EA42)
  (6R)-L-erythro-5,6,7,8-tetrahydrobiopterin + L-phenylalanine + O2 = (4aS,6R)-4a-hydroxy-L-erythro-5,6,7,8-tetrahydrobiopterin + L-tyrosine [RHEA:20273]

Not placed at a step:
Other members. Genes: NSU_0843 (G6E922), NSU_1593 (G6EB72)
